Organism: Bradyrhizobium macuxiense. Proteins placed by automatic annotation (unreviewed entries).

Other members. Genes: lspA (AS156_32575, A0A109K1S2), lspA (FBZ93_105324, A0A560LYJ5)

Pathway: lipoprotein biosynthesis (signal peptide cleavage) (protein modification) in Bradyrhizobium macuxiense.
